Pentose phosphate pathway - Muribaculum intestinale
KEGG pathway pary00030
Organism: Muribaculum intestinale (Prokaryotes > Bacteria > Bacteroidota > Muribaculum)
Derived from the reference map by orthology, which does not show that the pathway is active here.
Class: Metabolism > Carbohydrate metabolism

The pentose phosphate pathway is a process of glucose turnover that produces NADPH as reducing equivalents and pentoses as essential parts of nucleotides. There are two different phases in the pathway. One is irreversible oxidative phase in which glucose-6P is converted to ribulose-5P by oxidative decarboxylation, and NADPH is generated. The other is reversible non-oxidative phase in which phosphorylated sugars are interconverted to generate xylulose-5P, ribulose-5P, and ribose-5P. Phosphoribosyl pyrophosphate (PRPP) formed from ribose-5P is an activated compound used in the biosynthesis of histidine and purine/pyrimidine nucleotides. This pathway map also shows the Entner-Doudoroff pathway where 6-P-gluconate is dehydrated and then cleaved into pyruvate and glyceraldehyde-3P.

## Pentose phosphate pathway (Pentose phosphate cycle) (module M00004, partly present)
1) beta-D-Glucose 6-phosphate => D-Glucono-1,5-lactone 6-phosphate. Reaction R02736 or R10907. No gene is listed for this step.
2) D-Glucono-1,5-lactone 6-phosphate => 6-Phospho-D-gluconate. Reaction R02035. No gene is listed for this step.
3) 6-Phospho-D-gluconate => D-Ribulose 5-phosphate. Reaction R01528 or R10221. No gene is listed for this step.
4) D-Ribulose 5-phosphate <=> D-Xylulose 5-phosphate (R01529, EC 5.1.3.1). Catalysed by ribulose-phosphate 3-epimerase: A4V02_06965.
5) From the product of step 3: D-Ribulose 5-phosphate <=> D-Ribose 5-phosphate. D-Ribose 5-phosphate <=> D-Ribulose 5-phosphate (R01056, EC 5.3.1.6). Catalysed by ribose 5-phosphate isomerase B: A4V02_11935.
6) D-Ribose 5-phosphate + D-Xylulose 5-phosphate <=> Sedoheptulose 7-phosphate + D-Glyceraldehyde 3-phosphate. Sedoheptulose 7-phosphate + D-Glyceraldehyde 3-phosphate <=> D-Ribose 5-phosphate + D-Xylulose 5-phosphate (R01641, EC 2.2.1.1). Catalysed by transketolase: A4V02_00245.
7) Sedoheptulose 7-phosphate + D-Glyceraldehyde 3-phosphate <=> D-Erythrose 4-phosphate + D-Fructose 6-phosphate. Reaction R08575. No gene is listed for this step.
8) D-Erythrose 4-phosphate + D-Xylulose 5-phosphate <=> D-Fructose 6-phosphate + D-Glyceraldehyde 3-phosphate. D-Fructose 6-phosphate + D-Glyceraldehyde 3-phosphate <=> D-Erythrose 4-phosphate + D-Xylulose 5-phosphate (R01067, EC 2.2.1.1). Catalysed by transketolase: A4V02_00245.
9) D-Fructose 6-phosphate <=> alpha-D-Glucose 6-phosphate. alpha-D-Glucose 6-phosphate <=> D-Fructose 6-phosphate (R13199, EC 5.3.1.9). Catalysed by glucose-6-phosphate isomerase: A4V02_12040.
10) alpha-D-Glucose 6-phosphate <=> beta-D-Glucose 6-phosphate (R02739, EC 5.3.1.9). Catalysed by glucose-6-phosphate isomerase: A4V02_12040.

## Formaldehyde assimilation, ribulose monophosphate pathway (module M00345, partly present)
1) D-Ribulose 5-phosphate + Formaldehyde <=> D-arabino-Hex-3-ulose 6-phosphate. Reaction R05338. No gene is listed for this step.
2) D-arabino-Hex-3-ulose 6-phosphate <=> D-Fructose 6-phosphate. Reaction R05339. No gene is listed for this step.
3) D-Fructose 6-phosphate => D-Fructose 1,6-bisphosphate. ATP + D-Fructose 6-phosphate <=> ADP + D-Fructose 1,6-bisphosphate (R00756, EC 2.7.1.11). Catalysed by 6-phosphofructokinase 1: A4V02_12705.
4) D-Fructose 1,6-bisphosphate <=> D-Glyceraldehyde 3-phosphate. D-Fructose 1,6-bisphosphate <=> Glycerone phosphate + D-Glyceraldehyde 3-phosphate (R01068, EC 4.1.2.13). Catalysed by fructose-bisphosphate aldolase, class II: A4V02_09805.

## Further reactions
- 2-Dehydro-3-deoxy-6-phospho-D-gluconate <=> D-Glyceraldehyde 3-phosphate + Pyruvate (R05605, EC 4.1.2.14). Catalysed by 2-dehydro-3-deoxyphosphogluconate aldolase / (4S)-4-hydroxy-2-oxoglutarate aldolase: A4V02_05025.
- D-Ribose 5-phosphate <=> 5-Phospho-alpha-D-ribose 1-diphosphate. ATP + D-Ribose 5-phosphate <=> AMP + 5-Phospho-alpha-D-ribose 1-diphosphate (R01049, EC 2.7.6.1). Catalysed by ribose-phosphate pyrophosphokinase: A4V02_00615.
- 2-Dehydro-3-deoxy-D-gluconate => 2-Dehydro-3-deoxy-6-phospho-D-gluconate. ATP + 2-Dehydro-3-deoxy-D-gluconate <=> ADP + 2-Dehydro-3-deoxy-6-phospho-D-gluconate (R01541, EC 2.7.1.45). Catalysed by 2-dehydro-3-deoxygluconokinase: A4V02_05020.
- D-Fructose 6-phosphate <=> D-Fructose 1,6-bisphosphate. Diphosphate + D-Fructose 6-phosphate <=> Orthophosphate + D-Fructose 1,6-bisphosphate (R00764, EC 2.7.1.90). Catalysed by diphosphate-dependent phosphofructokinase: A4V02_01415.
- D-Fructose 1,6-bisphosphate => D-Fructose 6-phosphate. D-Fructose 1,6-bisphosphate + H2O <=> D-Fructose 6-phosphate + Orthophosphate (R00762, EC 3.1.3.11). Catalysed by fructose-1,6-bisphosphatase III: A4V02_05390.
- alpha-D-Glucose 6-phosphate <=> beta-D-Fructose 6-phosphate (R02740, EC 5.3.1.9). Catalysed by glucose-6-phosphate isomerase: A4V02_12040.
- alpha-D-Ribose 1-phosphate <=> D-Ribose 5-phosphate (R01057, EC 5.4.2.2). Catalysed by phosphoglucomutase: A4V02_08050.
- 2-Deoxy-D-ribose 5-phosphate <=> D-Glyceraldehyde 3-phosphate. 2-Deoxy-D-ribose 5-phosphate <=> D-Glyceraldehyde 3-phosphate + Acetaldehyde (R01066, EC 4.1.2.4). Catalysed by deoxyribose-phosphate aldolase: A4V02_11530.

## Compounds on the reference map, across all species
Pyruvate; D-Glucose; D-Fructose 6-phosphate; D-Ribose 5-phosphate; D-Glyceraldehyde 3-phosphate; 5-Phospho-alpha-D-ribose 1-diphosphate; D-Ribose; 3-Phospho-D-glycerate; D-Glucono-1,5-lactone; D-Ribulose 5-phosphate; 2-Dehydro-3-deoxy-D-gluconate; beta-D-Glucose; D-Xylulose 5-phosphate; D-Gluconic acid; D-Glycerate; D-Erythrose 4-phosphate; 6-Phospho-D-gluconate; D-Fructose 1,6-bisphosphate; D-Glyceraldehyde; alpha-D-Ribose 1-phosphate; 2-Phospho-D-glycerate; alpha-D-Glucose 6-phosphate; 2-Deoxy-D-ribose 1-phosphate; 2-Deoxy-D-ribose 5-phosphate; D-Ribose 1,5-bisphosphate; beta-D-Glucose 6-phosphate; D-Ribulose 1,5-bisphosphate; 6-Phospho-2-dehydro-D-gluconate; D-Glucono-1,5-lactone 6-phosphate; Deoxyribose; Sedoheptulose; 2-Amino-2-deoxy-D-gluconate; 2-Dehydro-3-deoxy-6-phospho-D-gluconate; Sedoheptulose 7-phosphate; D-arabino-Hex-3-ulose 6-phosphate; 2-Keto-D-gluconic acid; D-Glucosaminate-6-phosphate

## Modules complete in this genome
- PRPP biosynthesis, ribose-5P => PRPP (M00005)
- Galacturonate degradation, bacteria, galacturonate => pyruvate + glyceraldehyde-3P (M00631)

## Related pathways
- Glycolysis / Gluconeogenesis; Pentose and glucuronate interconversions; Galactose metabolism; Purine metabolism; Pyrimidine metabolism; Histidine metabolism; Glyoxylate and dicarboxylate metabolism; Vitamin B6 metabolism
